A KEGG organism pathway
Organism: Clostridium thermosuccinogenes (Prokaryotes > Bacteria > Clostridia > Clostridium)
Genes are placed on KEGG's reference pathway by orthology. The organism may not use every step.

[Reaction sequence 1]
(1) 5-(2-Hydroxyethyl)-4-methylthiazole => 4-Methyl-5-(2-phosphooxyethyl)thiazole. ATP + 5-(2-Hydroxyethyl)-4-methylthiazole <=> ADP + 4-Methyl-5-(2-phosphooxyethyl)thiazole (R04448, EC 2.7.1.50). Catalysed by hydroxyethylthiazole kinase: CDO33_17240.
(2) New starting compound: 4-Amino-5-hydroxymethyl-2-methylpyrimidine => 4-Amino-2-methyl-5-(phosphooxymethyl)pyrimidine. ATP + 4-Amino-5-hydroxymethyl-2-methylpyrimidine <=> ADP + 4-Amino-2-methyl-5-(phosphooxymethyl)pyrimidine (R03471, EC 2.7.1.49). Catalysed by hydroxymethylpyrimidine/phosphomethylpyrimidine kinase: thiD (CDO33_01880).
(3) 4-Amino-2-methyl-5-(phosphooxymethyl)pyrimidine => 4-Amino-5-hydroxymethyl-2-methylpyrimidine diphosphate. ATP + 4-Amino-2-methyl-5-(phosphooxymethyl)pyrimidine <=> ADP + 4-Amino-5-hydroxymethyl-2-methylpyrimidine diphosphate (R04509, EC 2.7.4.7). Catalysed by hydroxymethylpyrimidine/phosphomethylpyrimidine kinase: thiD.
(4) 4-Amino-5-hydroxymethyl-2-methylpyrimidine diphosphate + 4-Methyl-5-(2-phosphooxyethyl)thiazole => Thiamin monophosphate. 4-Amino-5-hydroxymethyl-2-methylpyrimidine diphosphate + 4-Methyl-5-(2-phosphooxyethyl)thiazole <=> Diphosphate + Thiamin monophosphate (R03223, EC 2.5.1.3). Catalysed by thiamine-phosphate pyrophosphorylase: CDO33_01875.

[Reaction sequence 2 (genes listed for only part of it)]
(1) Sulfur-carrier protein => Adenylyl-[sulfur-carrier protein]. Reaction R07459. No gene is listed for this step.
(2) Adenylyl-[sulfur-carrier protein] => Thiocarboxy-[sulfur-carrier protein]. [Enzyme]-S-sulfanylcysteine + Adenylyl-[sulfur-carrier protein] + Reduced acceptor <=> AMP + Thiocarboxy-[sulfur-carrier protein] + [Enzyme]-cysteine + Acceptor (R07461, EC 2.8.1.4). Catalysed by tRNA uracil 4-sulfurtransferase: CDO33_08925.
(3) New starting compound: L-Tyrosine => Iminoglycine. L-Tyrosine + S-Adenosyl-L-methionine + Reduced acceptor <=> Iminoglycine + 4-Cresol + 5'-Deoxyadenosine + L-Methionine + Acceptor (R10246, EC 4.1.99.19). Catalysed by 2-iminoacetate synthase: hydG (CDO33_03610).
(4) 1-Deoxy-D-xylulose 5-phosphate + Iminoglycine + Thiocarboxy-[sulfur-carrier protein] => 2-[(2R,5Z)-2-Carboxy-4-methylthiazol-5(2H)-ylidene]ethyl phosphate. Reaction R10247. No gene is listed for this step.
(5) 2-[(2R,5Z)-2-Carboxy-4-methylthiazol-5(2H)-ylidene]ethyl phosphate => 2-(2-Carboxy-4-methylthiazol-5-yl)ethyl phosphate. Reaction R09977. No gene is listed for this step.
(6) New starting compound: Aminoimidazole ribotide => 4-Amino-2-methyl-5-(phosphooxymethyl)pyrimidine. Aminoimidazole ribotide + S-Adenosyl-L-methionine <=> 4-Amino-2-methyl-5-(phosphooxymethyl)pyrimidine + 5'-Deoxyadenosine + L-Methionine + Formate + CO (R03472, EC 4.1.99.17). Catalysed by phosphomethylpyrimidine synthase: CDO33_17230.
(7) 4-Amino-2-methyl-5-(phosphooxymethyl)pyrimidine => 4-Amino-5-hydroxymethyl-2-methylpyrimidine diphosphate. Reaction R04509 (thiD), as in step 3 of reaction sequence 1.
(8) 4-Amino-5-hydroxymethyl-2-methylpyrimidine diphosphate + 2-(2-Carboxy-4-methylthiazol-5-yl)ethyl phosphate => Thiamin monophosphate. 4-Amino-5-hydroxymethyl-2-methylpyrimidine diphosphate + 2-(2-Carboxy-4-methylthiazol-5-yl)ethyl phosphate <=> Thiamin monophosphate + Diphosphate + CO2 (R10712, EC 2.5.1.3). Catalysed by thiamine-phosphate pyrophosphorylase: CDO33_01875.
(9) Thiamin monophosphate => Thiamin diphosphate. Reaction R00617. No gene is listed for this step.

[Further reactions]
- Thiamin monophosphate => Thiamine. Thiamin monophosphate + H2O <=> Thiamine + Orthophosphate (R02135, EC 3.1.3.100). Catalysed by ribosome biogenesis GTPase / thiamine phosphate phosphatase: rsgA (CDO33_05010), rsgA (CDO33_11660).
- Thiamine => Thiamin diphosphate. ATP + Thiamine <=> AMP + Thiamin diphosphate (R00619, EC 2.7.6.2). Catalysed by thiamine pyrophosphokinase: CDO33_05020.
- Thiamin diphosphate => Thiamin monophosphate. Thiamin diphosphate + H2O <=> Thiamin monophosphate + Orthophosphate (R00615, EC 3.6.1.-). Catalysed by ribosome biogenesis GTPase / thiamine phosphate phosphatase: rsgA.
- Thiamin diphosphate => Thiamin triphosphate. Thiamin diphosphate + ADP <=> Thiamin triphosphate + AMP (R11319, EC 2.7.4.3). Catalysed by adenylate kinase: CDO33_17715.
- D-Glyceraldehyde 3-phosphate + Pyruvate => 1-Deoxy-D-xylulose 5-phosphate. Pyruvate + D-Glyceraldehyde 3-phosphate <=> 1-Deoxy-D-xylulose 5-phosphate + CO2 (R05636, EC 2.2.1.7). Catalysed by 1-deoxy-D-xylulose-5-phosphate synthase: dxs (CDO33_06825).
- [Enzyme]-cysteine + L-Cysteine => [Enzyme]-S-sulfanylcysteine. [Enzyme]-cysteine + L-Cysteine <=> [Enzyme]-S-sulfanylcysteine + L-Alanine (R07460, EC 2.8.1.7). Catalysed by cysteine desulfurase: nifS (CDO33_08855), CDO33_08930.

Name of this pathway: Thiamine metabolism - Clostridium thermosuccinogenes
KEGG pathway cthd00730
Class: Metabolism > Metabolism of cofactors and vitamins

[Modules complete in this genome]
- Thiamine salvage pathway, HMP/HET => TMP (M00899)
